Biotin biosynthesis in [Ruminococcus] lactaris ATCC 29176

Class: Cofactor biosynthesis. Proteins placed by automatic annotation (unreviewed entries).

Sub-pathway: biotin from 7,8-diaminononanoate
Step 2 of 2: biotin synthase (EC 2.8.1.6). Genes: bioB (RUMLAC_00062, B5CKU8)
  (4R,5S)-dethiobiotin + (sulfur carrier)-SH + 2 reduced [2Fe-2S]-[ferredoxin] + 2 S-adenosyl-L-methionine = (sulfur carrier)-H + biotin + 2 5'-deoxyadenosine + 2 L-methionine + 2 oxidized [2Fe-2S]-[ferredoxin] [RHEA:22060]
